[NiFe] hydrogenase maturation in Ginsengibacter hankyongi

Class: Protein modification. Proteins placed by automatic annotation (unreviewed entries).

Member. Genes: hypF (FW778_13605, A0A5J5IEZ9)
  C-terminal L-cysteinyl-[HypE protein] + carbamoyl phosphate + ATP + H2O = C-terminal S-carboxamide-L-cysteinyl-[HypE protein] + AMP + phosphate + diphosphate + H(+) [RHEA:55636]
